Organism: Knoellia locipacati. Proteins placed by automatic annotation (unreviewed entries).

Other members. Genes: KLO01_06420 (A0A512SXG4)

Pathway: protein glycosylation (protein modification) in Knoellia locipacati.
